AMP biosynthesis via salvage pathway in Metschnikowia bicuspidata var. bicuspidata NRRL YB-4993

Class: Purine metabolism. Proteins placed by automatic annotation (unreviewed entries).

Sub-pathway: AMP from adenine
Step 1 of 1: adenine phosphoribosyltransferase (EC 2.4.2.7). Genes: METBIDRAFT_32756 (A0A1A0H9J7)
  AMP + diphosphate = 5-phospho-alpha-D-ribose 1-diphosphate + adenine [RHEA:16609]

Sub-pathway: AMP from adenosine
Step 1 of 1: adenosine kinase (EC 2.7.1.20). Genes: METBIDRAFT_39434 (A0A1A0HF24)
  adenosine + ATP = AMP + ADP + H(+) [RHEA:20824]
